16S rRNA modification in Acidocella MX-AZ03

Genome GCF_027626035.1 (Alphaproteobacteria); 10 of 16 orthologous groups present.

- RsmA, 16S rRNA A1518 and A1519 N6-dimethyltransferase RsmA/KsgA/DIM1 (COG0030; EC 2.1.1.182): GT370_RS14040 (WP_008493999.1, 276 aa)
  adenosine(1518)/adenosine(1519) in 16S rRNA + 4 S-adenosyl-L-methionine = N(6)-dimethyladenosine(1518)/N(6)-dimethyladenosine(1519) in 16S rRNA + 4 S-adenosyl-L-homocysteine + 4 H(+)
- RsmB, 16S rRNA C967 or C1407 C5-methylase, RsmB/RsmF family (COG0144; EC 2.1.1.176): GT370_RS01445 (WP_008493602.1, 408 aa), GT370_RS05375 (WP_008492808.1, 425 aa)
  cytidine(967) in 16S rRNA + S-adenosyl-L-methionine = 5-methylcytidine(967) in 16S rRNA + S-adenosyl-L-homocysteine + H(+)
- RsmD, 16S rRNA G966 N2-methylase RsmD (COG0742; EC 2.1.1.171): GT370_RS17275 (WP_008495109.1, 179 aa)
  guanosine(966) in 16S rRNA + S-adenosyl-L-methionine = N(2)-methylguanosine(966) in 16S rRNA + S-adenosyl-L-homocysteine + H(+)
- RsmE, 16S rRNA U1498 N3-methylase RsmE (COG1385; EC 2.1.1.193): GT370_RS11800 (WP_008494430.1, 235 aa)
  uridine(1498) in 16S rRNA + S-adenosyl-L-methionine = N(3)-methyluridine(1498) in 16S rRNA + S-adenosyl-L-homocysteine + H(+)
- RsmG, 16S rRNA G527 N7-methylase RsmG (COG0357; EC 2.1.1.170): GT370_RS15520 (WP_008494758.1, 190 aa)
  guanosine(527) in 16S rRNA + S-adenosyl-L-methionine = N(7)-methylguanosine(527) in 16S rRNA + S-adenosyl-L-homocysteine
- RsmI, 16S rRNA C1402 (ribose-2'-O) methylase RsmI (COG0313; EC 2.1.1.198): GT370_RS04060 (WP_270184351.1, 297 aa)
  cytidine(1402) in 16S rRNA + S-adenosyl-L-methionine = 2'-O-methylcytidine(1402) in 16S rRNA + S-adenosyl-L-homocysteine + H(+)
- RimM, 16S rRNA maturation factor RimM (COG0806): GT370_RS12245 (WP_008494346.1, 179 aa)
- RsuA, 16S rRNA U516 or 23S rRNA U2605 pseudouridylate synthase RsuA (COG1187; EC 5.4.99.19): GT370_RS17280 (WP_270183448.1, 263 aa)
  uridine(516) in 16S rRNA = pseudouridine(516) in 16S rRNA
- YbeY, 16S rRNA maturation RNase YbeY (COG0319): GT370_RS17020 (WP_270183437.1, 121 aa)
- RlmE, 16S rRNA U1369 methylase RlmE/FtsJ (COG0293): GT370_RS05885 (WP_008492707.1, 224 aa)
Not found in this genome: RsmC (COG2813), RmsH (COG0275), IMP4 (COG2136), Nop10 (COG2260), Tsr3 (COG2042), GAR1 (COG3277)
